Nucleotide interconversion in Parabacteroides distasonis ERR1022415
Subsystem of AGORA2 Parabacteroides distasonis ERR1022415, a genome-scale metabolic model of Parabacteroides distasonis ERR1022415, version 2.01. It holds 56 reactions and 31 genes.
Reactions are grouped by the subsystem they have in other AGORA2 strains.

- 2,3-cyclic UMP(1-) + Water → 3-UMP(2-) + proton in the cytoplasm. 2,3-Cyclic UMP 3-nucleotidohydrolase (EC 3.1.4.16), encoded by ERR1022415.contigs.RAST.CDS.4369 or ERR1022415.contigs.RAST.CDS.4093. MetaNetX MNXR34.
- 2,3-Cyclic CMP + Water → 3-cmp + proton in the cytoplasm. 2,3-Cyclic CMP 3-nucleotidohydrolase (EC 3.1.4.16), encoded by ERR1022415.contigs.RAST.CDS.4369 or ERR1022415.contigs.RAST.CDS.4093. MetaNetX MNXR35.
- 2,3-Cyclic AMP + Water → 3-AMP(2-) + proton in the cytoplasm. 2,3-Cyclic AMP 3-nucleotidohydrolase (EC 3.1.4.16), encoded by ERR1022415.contigs.RAST.CDS.4093 or ERR1022415.contigs.RAST.CDS.4369. MetaNetX MNXR36.
- 2,3-Cyclic GMP + Water → 3-GMP + proton in the cytoplasm. 2,3-Cyclic GMP 3-nucleotidohydrolase (EC 3.1.4.16), encoded by ERR1022415.contigs.RAST.CDS.4369 or ERR1022415.contigs.RAST.CDS.4093. MetaNetX MNXR37.
- AMP + ATP ⇌ 2 ADP in the cytoplasm. Adenylate Kinase (EC 2.7.4.3), encoded by ERR1022415.contigs.RAST.CDS.3766. Rhea 12976; KEGG R00127; MetaNetX MNXR95450.
- L-aspartate + GTP + IMP → N6-(1,2-Dicarboxyethyl)-AMP + GDP + 2 proton + hydrogenphosphate in the cytoplasm. Adenylosuccinate Synthase (EC 6.3.4.4), encoded by ERR1022415.contigs.RAST.CDS.3236. Rhea 15756; KEGG R01135; MetaNetX MNXR95495.
- AMP + Water → Adenine + alpha-D-Ribose 5-phosphate in the cytoplasm. AMP nucleosidase (EC 3.2.2.4), encoded by ERR1022415.contigs.RAST.CDS.774. MetaNetX MNXR68363.
- Adenine + Water + proton → Hypoxanthine + Ammonium in the cytoplasm. adenine deaminase (EC 3.5.4.2), encoded by ERR1022415.contigs.RAST.CDS.1819. Rhea 23691; KEGG R01244; MetaNetX MNXR95443.
- Adenosine + hydrogenphosphate ⇌ Adenine + alpha-D-Ribose 1-phosphate in the cytoplasm. Purine-Nucleoside Phosphorylase (Adenosine) (EC 2.4.2.1), encoded by ERR1022415.contigs.RAST.CDS.363 or ERR1022415.contigs.RAST.CDS.745. Rhea 27645; KEGG R01561; MetaNetX MNXR103343.
- hydrogenphosphate + xanthosine ⇌ alpha-D-Ribose 1-phosphate + Xanthine in the cytoplasm. Purine-Nucleoside Phosphorylase (Xanthosine) (EC 2.4.2.-, 2.4.2.1), encoded by ERR1022415.contigs.RAST.CDS.363 or ERR1022415.contigs.RAST.CDS.745. Rhea 27641; KEGG R02297; MetaNetX MNXR103349.
- Water + adenosine 3,5-bismonophosphate(4-) → AMP + hydrogenphosphate in the cytoplasm. 3, 5-Bisphosphate Nucleotidase (EC 3.1.3.7, 3.1.3.97), encoded by ERR1022415.contigs.RAST.CDS.2024. Rhea 10043; KEGG R00188; MetaNetX MNXR96321.
- ATP + Cytidine → ADP + CMP + proton in the cytoplasm. ATPcytidine 5-Phosphotransferase (EC 2.7.1.213, 2.7.1.48), encoded by ERR1022415.contigs.RAST.CDS.2913 or ERR1022415.contigs.RAST.CDS.647. Rhea 24677; KEGG R00513; MetaNetX MNXR97041.
- Cytidine + GTP → CMP + GDP + proton in the cytoplasm. cytidine kinase (GTP) (EC 2.7.1.213, 2.7.1.48), encoded by ERR1022415.contigs.RAST.CDS.2913 or ERR1022415.contigs.RAST.CDS.647. Rhea 28165; KEGG R00517; MetaNetX MNXR97042.
- ATP + CMP ⇌ ADP + CDP in the cytoplasm. Cytidylate Kinase (CMP) (EC 2.7.4.14, 2.7.4.25), encoded by ERR1022415.contigs.RAST.CDS.3193 or ERR1022415.contigs.RAST.CDS.2222. Rhea 11603; KEGG R00512; MetaNetX MNXR97047.
- ATP + CDP ⇌ ADP + CTP in the cytoplasm. Nucleoside-Diphosphate Kinase (ATP:CDP) (EC 2.7.4.6), encoded by ERR1022415.contigs.RAST.CDS.3874. Rhea 25240; KEGG R00570; MetaNetX MNXR101936.
- CTP + Reduced thioredoxin → dCTP + Water + Oxidized thioredoxin in the cytoplasm. ribonucleoside-triphosphate reductase (CTP) (EC 1.17.4.2), encoded by ERR1022415.contigs.RAST.CDS.4115. KEGG R02022; MetaNetX MNXR104076.
- ATP + dCDP ⇌ ADP + dCTP in the cytoplasm. Nucleoside-Diphosphate Kinase (ATP:dCDP) (EC 2.7.4.6), encoded by ERR1022415.contigs.RAST.CDS.3874. Rhea 27681; KEGG R02326; MetaNetX MNXR101939.
- ATP + dCMP ⇌ ADP + dCDP in the cytoplasm. Cytidylate Kinase (dCMP) (EC 2.7.4.13, 2.7.4.14, 2.7.4.25), encoded by ERR1022415.contigs.RAST.CDS.2222 or ERR1022415.contigs.RAST.CDS.3193. Rhea 25097; KEGG R01665; MetaNetX MNXR97053.
- ATP + dGMP ⇌ ADP + dGDP in the cytoplasm. Deoxyguanylate Kinase (dGMP:ATP) (EC 2.7.4.12, 2.7.4.13, 2.7.4.8), encoded by ERR1022415.contigs.RAST.CDS.2117. Rhea 12700; KEGG R02090; MetaNetX MNXR97320.
- ATP + dGDP ⇌ ADP + dGTP in the cytoplasm. Nucleoside-Diphosphate Kinase (ATP:dGDP) (EC 2.7.4.6), encoded by ERR1022415.contigs.RAST.CDS.3874. Rhea 27693; KEGG R01857; MetaNetX MNXR96118.
- dGTP + Water → Deoxyguanosine + triphosphate(5-) in the cytoplasm. Nucleoside triphosphate tripolyhydrolase (EC 3.1.5.1), encoded by ERR1022415.contigs.RAST.CDS.4806. MetaNetX MNXR69563.
- AMP + triphosphate(5-) ⇌ ADP + Diphosphate in the cytoplasm. adenylate kinase (Inorganic triphosphate) (EC 2.7.4.3), encoded by ERR1022415.contigs.RAST.CDS.3766. MetaNetX MNXR480.
- ATP + Deoxyuridine → ADP + dUMP + proton in the cytoplasm. Deoxyuridine Kinase (ATP:Deoxyuridine) (EC 2.7.1.145, 2.7.1.21), encoded by ERR1022415.contigs.RAST.CDS.1973. Rhea 28209; KEGG R02099; MetaNetX MNXR97817.
- dUMP + 5,10-Methylenetetrahydrofolate → 7,8-Dihydrofolate + dTMP in the cytoplasm. Thymidylate Synthase (EC 2.1.1.45), encoded by ERR1022415.contigs.RAST.CDS.3203. KEGG R02101; MetaNetX MNXR104889.
- ATP + dTMP → ADP + dTDP in the cytoplasm. DTMP Kinase (EC 2.7.4.12, 2.7.4.13, 2.7.4.9), no gene assigned. Rhea 13520; KEGG R02094; MetaNetX MNXR97804.
- ATP + dTDP ⇌ ADP + dTTP in the cytoplasm. Nucleoside-Diphosphate Kinase (ATP:dTDP) (EC 2.7.4.6), encoded by ERR1022415.contigs.RAST.CDS.3874. Rhea 27685; KEGG R02093; MetaNetX MNXR101937.
- Deoxyuridine + hydrogenphosphate ⇌ 2-Deoxy-D-ribose 1-phosphate + uracil in the cytoplasm. Deoxyuridine Phosphorylase (EC 2.4.2.1, 2.4.2.2, 2.4.2.3, 2.4.2.4), encoded by ERR1022415.contigs.RAST.CDS.745 or ERR1022415.contigs.RAST.CDS.363. Rhea 22827; KEGG R02484; MetaNetX MNXR97818.
- Water + IMP + Nicotinamide adenine dinucleotide → proton + Nicotinamide adenine dinucleotide - reduced + Xanthosine 5-phosphate in the cytoplasm. IMP Dehydrogenase (EC 1.1.1.205), encoded by ERR1022415.contigs.RAST.CDS.3077 or ERR1022415.contigs.RAST.CDS.3376. Rhea 11711; KEGG R01130; MetaNetX MNXR100830.
- ATP + L-glutamine + Water + Xanthosine 5-phosphate → AMP + L-glutamate + GMP + 2 proton + Diphosphate in the cytoplasm. GMP Synthase (EC 6.3.5.2), encoded by ERR1022415.contigs.RAST.CDS.3988 or ERR1022415.contigs.RAST.CDS.2308 or ERR1022415.contigs.RAST.CDS.240 or ERR1022415.contigs.RAST.CDS.239. Rhea 11683; KEGG R01231; MetaNetX MNXR100384.
- ATP + GMP ⇌ ADP + GDP in the cytoplasm. Guanylate Kinase (GMP:ATP) (EC 2.7.4.8), encoded by ERR1022415.contigs.RAST.CDS.2117. Rhea 20783; KEGG R00332; MetaNetX MNXR100144.
- dATP + GMP ⇌ dADP + GDP in the cytoplasm. guanylate kinase (GMPdATP) (EC 2.7.4.8), encoded by ERR1022415.contigs.RAST.CDS.2117. MetaNetX MNXR69139.
- ATP + dADP ⇌ ADP + dATP in the cytoplasm. Nucleoside-Diphosphate Kinase (ATP:dADP) (EC 2.7.4.6), encoded by ERR1022415.contigs.RAST.CDS.3874. Rhea 27677; KEGG R01137; MetaNetX MNXR101940.
- ATP + dAMP(2-) ⇌ ADP + dADP in the cytoplasm. ATP:AMP Phosphotransferase Ec:2.7.4.11, encoded by ERR1022415.contigs.RAST.CDS.3766. MetaNetX MNXR68634.
- GMP + Water → Guanosine + hydrogenphosphate in the cytoplasm. 5-Nucleotidase (GMP) (EC 3.1.3.5), encoded by ERR1022415.contigs.RAST.CDS.4093 or ERR1022415.contigs.RAST.CDS.4369. Rhea 27717; KEGG R01227; MetaNetX MNXR100381.
- Guanosine + Water → Guanine + D-ribose in the cytoplasm. Guanosine ribohydrolase (EC 3.2.2.1), encoded by ERR1022415.contigs.RAST.CDS.2363. MetaNetX MNXR69180.
- Water + Xanthosine 5-phosphate → hydrogenphosphate + xanthosine in the cytoplasm. 5-Nucleotidase (XMP) (EC 3.1.3.5), encoded by ERR1022415.contigs.RAST.CDS.4369 or ERR1022415.contigs.RAST.CDS.4093. Rhea 28533; KEGG R02719; MetaNetX MNXR102029.
- Water + xanthosine → D-ribose + Xanthine in the cytoplasm. Xanthosine hydrolase (EC 3.2.2.8), encoded by ERR1022415.contigs.RAST.CDS.2363. MetaNetX MNXR70077.
- Water + Inosine → Hypoxanthine + D-ribose in the cytoplasm. Inosine hydrolase (EC 3.2.2.8), encoded by ERR1022415.contigs.RAST.CDS.2363. MetaNetX MNXR69281.
- ATP + GDP ⇌ ADP + GTP in the cytoplasm. Nucleoside-Diphosphate Kinase (ATP:GDP) (EC 2.7.4.6), encoded by ERR1022415.contigs.RAST.CDS.3874. Rhea 27689; KEGG R00330; MetaNetX MNXR96119.
- ATP + UDP ⇌ ADP + UTP in the cytoplasm. Nucleoside-Diphosphate Kinase (ATP:UDP) (EC 2.7.4.6), encoded by ERR1022415.contigs.RAST.CDS.3874. Rhea 25101; KEGG R00156; MetaNetX MNXR101935.
- ATP + Ammonium + UTP → ADP + CTP + 2 proton + hydrogenphosphate in the cytoplasm. CTP Synthase (NH3) (EC 6.3.4.2), encoded by ERR1022415.contigs.RAST.CDS.412. Rhea 16600; KEGG R00571; MetaNetX MNXR96944.
- Cytidine + UTP → CMP + proton + UDP in the cytoplasm. UTPcytidine 5-phosphotransferase (EC 2.7.1.48), encoded by ERR1022415.contigs.RAST.CDS.647 or ERR1022415.contigs.RAST.CDS.2913. MetaNetX MNXR73672.
- Reduced thioredoxin + UTP → dUTP + Water + Oxidized thioredoxin in the cytoplasm. ribonucleoside-triphosphate reductase (UTP) (EC 1.17.4.2), encoded by ERR1022415.contigs.RAST.CDS.4115. KEGG R02023; MetaNetX MNXR104079.
- ATP + dUDP ⇌ ADP + dUTP in the cytoplasm. Nucleoside-Diphosphate Kinase (ATP:dUDP) (EC 2.7.4.6), encoded by ERR1022415.contigs.RAST.CDS.3874. Rhea 28585; KEGG R02331; MetaNetX MNXR101938.
- dAMP(2-) + Water → 2-deoxyadenosine + hydrogenphosphate in the cytoplasm. 5-Nucleotidase (dAMP) (EC 3.1.3.5, 3.1.3.89), encoded by ERR1022415.contigs.RAST.CDS.4369 or ERR1022415.contigs.RAST.CDS.4093. Rhea 29374; KEGG R02088; MetaNetX MNXR102036.
- AMP + Water → Adenosine + hydrogenphosphate in the cytoplasm. 5-Nucleotidase (AMP) (EC 3.1.3.5), encoded by ERR1022415.contigs.RAST.CDS.4369 or ERR1022415.contigs.RAST.CDS.4093. Rhea 29378; KEGG R00183; MetaNetX MNXR102037.
- dGMP + Water → Deoxyguanosine + hydrogenphosphate in the cytoplasm. 5-Nucleotidase (dGMP) (EC 3.1.3.5, 3.1.3.89), encoded by ERR1022415.contigs.RAST.CDS.4369 or ERR1022415.contigs.RAST.CDS.4093. Rhea 29382; KEGG R01968; MetaNetX MNXR102038.
- Water + Guanosine 3,5-bis(diphosphate) → GDP + Diphosphate in the cytoplasm. guanosine-3,5-bis(diphosphate) 3-diphosphatase (EC 3.1.7.2), encoded by ERR1022415.contigs.RAST.CDS.4540. MetaNetX MNXR69771.
- ATP + Reduced thioredoxin → dATP + Water + Oxidized thioredoxin in the cytoplasm. ribonucleoside-triphosphate reductase (ATP) (EC 1.17.4.2), encoded by ERR1022415.contigs.RAST.CDS.4115. KEGG R02014; MetaNetX MNXR104070.
- GTP + Reduced thioredoxin → dGTP + Water + Oxidized thioredoxin in the cytoplasm. ribonucleoside-triphosphate reductase (GTP) (EC 1.17.4.2), encoded by ERR1022415.contigs.RAST.CDS.4115. KEGG R02020; MetaNetX MNXR104073.
- ATP + proton + sulfate → 5-adenylyl sulfate(2-) + Diphosphate in the cytoplasm. Sulfate Adenylyltransferase (EC 2.7.7.4), encoded by ERR1022415.contigs.RAST.CDS.2027 or ERR1022415.contigs.RAST.CDS.2028. KEGG R00529; MetaNetX MNXR104240.
- 5-adenylyl sulfate(2-) + ATP → ADP + proton + Phosphoadenosine phosphosulfate in the cytoplasm. Adenylyl-Sulfate Kinase (EC 2.7.1.25), encoded by ERR1022415.contigs.RAST.CDS.2026. Rhea 24155; KEGG R00509; MetaNetX MNXR95159.
- ATP + Thymidine → ADP + dTMP + proton in the cytoplasm. Thymidine Kinase (ATP:Thymidine) (EC 2.7.1.145, 2.7.1.21), encoded by ERR1022415.contigs.RAST.CDS.1973. KEGG R01567; MetaNetX MNXR104885.
- ATP + UMP → ADP + UDP in the cytoplasm. uridylate kinase (UMP) (EC 2.7.4.22), no gene assigned.
- Cytidine + ITP(3-) → CMP + proton + IDP(3-) in the cytoplasm. ITPcytidine 5-phosphotransferase (EC 2.7.4.14), encoded by ERR1022415.contigs.RAST.CDS.3193 or ERR1022415.contigs.RAST.CDS.2222. MetaNetX MNXR73711.
- ATP + IDP(3-) ⇌ ADP + ITP(3-) in the cytoplasm. Nucleoside-Diphosphate Kinase (ATP:IDP) (EC 2.7.4.6), encoded by ERR1022415.contigs.RAST.CDS.3874. Rhea 30350; KEGG R00722; MetaNetX MNXR101941.

Genes: ERR1022415.contigs.RAST.CDS.4369, ERR1022415.contigs.RAST.CDS.4093, ERR1022415.contigs.RAST.CDS.1819, ERR1022415.contigs.RAST.CDS.3766, ERR1022415.contigs.RAST.CDS.2026, ERR1022415.contigs.RAST.CDS.3236, ERR1022415.contigs.RAST.CDS.774, ERR1022415.contigs.RAST.CDS.2024, ERR1022415.contigs.RAST.CDS.412, ERR1022415.contigs.RAST.CDS.2913, ERR1022415.contigs.RAST.CDS.647, ERR1022415.contigs.RAST.CDS.3193, ERR1022415.contigs.RAST.CDS.2222, ERR1022415.contigs.RAST.CDS.2117, ERR1022415.contigs.RAST.CDS.1973, ERR1022415.contigs.RAST.CDS.745, ERR1022415.contigs.RAST.CDS.363, ERR1022415.contigs.RAST.CDS.3988, ERR1022415.contigs.RAST.CDS.2308, ERR1022415.contigs.RAST.CDS.240, ERR1022415.contigs.RAST.CDS.239, ERR1022415.contigs.RAST.CDS.2363, ERR1022415.contigs.RAST.CDS.3077, ERR1022415.contigs.RAST.CDS.3376, ERR1022415.contigs.RAST.CDS.3874, ERR1022415.contigs.RAST.CDS.4806, ERR1022415.contigs.RAST.CDS.4540, ERR1022415.contigs.RAST.CDS.4115, ERR1022415.contigs.RAST.CDS.2027, ERR1022415.contigs.RAST.CDS.2028, ERR1022415.contigs.RAST.CDS.3203